L-tryptophan biosynthesis in Hypericibacter adhaerens
Subsystem of Hypericibacter-adhaerens (paromita98/RECONSTRUCTION-OF-GENOME-SCALE-METABOLIC-MODEL), a genome-scale metabolic model of Hypericibacter adhaerens. It holds 7 reactions and 6 genes.

1. chorismate pyruvate-lyase (amino-accepting; anthranilate-forming), EC 4.1.3.27
   NH3 + Chorismate → H2O + H+ + Pyruvate + Anthranilate  (cytosol)
   Genes: NZ_CP042582_1_2546308_2547699 and NZ_CP042582_1_2550229_2550795

2. N-(5-Phospho-D-ribosyl)anthranilate:pyrophosphate phosphoribosyl-transferase, EC 2.4.2.18
   PRPP + Anthranilate → PPi + H+ + N-5-phosphoribosyl-anthranilate  (cytosol)
   Genes: NZ_CP042582_1_2550861_2551868

3. N-(5-Phospho-beta-D-ribosyl)anthranilate ketol-isomerase, EC 5.3.1.24
   N-5-phosphoribosyl-anthranilate ⇌ 1-(2-carboxyphenylamino)-1-deoxyribulose 5-phosphate  (cytosol)

4. 1-(2-Carboxyphenylamino)-1-deoxy-D-ribulose-5-phosphate carboxy-lyase(cyclizing), EC 4.1.1.48
   H+ + 1-(2-carboxyphenylamino)-1-deoxyribulose 5-phosphate → H2O + CO2 + Indoleglycerol phosphate  (cytosol)
   Genes: NZ_CP042582_1_2551874_2552632

5. (1S,2R)-1-C-(indol-3-yl)glycerol 3-phosphate D-glyceraldehyde-3-phosphate-lyase, EC 4.2.1.20
   Indoleglycerol phosphate ⇌ indol + Glyceraldehyde3-phosphate  (cytosol)
   Genes: NZ_CP042582_1_225809_225009 and NZ_CP042582_1_227065_225881

6. L-serine hydro-lyase (adding indole; L-tryptophan-forming), EC 4.2.1.20
   L-Serine + indol → H2O + L-Tryptophan  (cytosol)
   Genes: NZ_CP042582_1_225809_225009 and NZ_CP042582_1_227065_225881

7. Chorismate pyruvate-lyase (amino-accepting), EC 4.1.3.27
   L-Glutamine + Chorismate → H+ + Pyruvate + L-Glutamate + Anthranilate  (cytosol)
   Genes: NZ_CP042582_1_2546308_2547699 and NZ_CP042582_1_2550229_2550795

Genes: NZ_CP042582_1_225809_225009, NZ_CP042582_1_227065_225881, NZ_CP042582_1_2546308_2547699, NZ_CP042582_1_2550229_2550795, NZ_CP042582_1_2550861_2551868, NZ_CP042582_1_2551874_2552632